Pentose phosphate pathway in Tenacibaculum caenipelagi

Class: Carbohydrate degradation. Proteins placed by automatic annotation (unreviewed entries).

Sub-pathway: D-glyceraldehyde 3-phosphate and beta-D-fructose 6-phosphate from D-ribose 5-phosphate and D-xylulose 5-phosphate (non-oxidative stage)
Step 2 of 3: transaldolase (EC 2.2.1.2). Genes: tal (DFQ07_2293, A0A4V3D2U0)
  D-sedoheptulose 7-phosphate + D-glyceraldehyde 3-phosphate = D-erythrose 4-phosphate + beta-D-fructose 6-phosphate [RHEA:17053]
